# Protein translocation > peroxisome > importomer translocation system > cargo-receptor docking complex > component Pex13

Organism: Miscanthus sinensis
Source: MapMan bin assignment (PLAZA 5.0)

Genes assigned to this bin (3):
- Misin01G058400
- Misin04G029800
- MisinT144800

Identifier: 23.4.1.2.1
Parent bin: Protein translocation > peroxisome > importomer translocation system > cargo-receptor docking complex
